A KEGG organism pathway
Organism: Pseudarthrobacter defluvii (Prokaryotes > Bacteria > Actinomycetota > Pseudarthrobacter)
The steps and any description are KEGG's general ones. This genome's genes are matched to them by orthology.
Only part of this genome's gene assignments is listed here.

Reaction sequence 1:
1) Pantothenate => D-4'-Phosphopantothenate. ATP + Pantothenate <=> ADP + D-4'-Phosphopantothenate (R03018, EC 2.7.1.33). Catalysed by type I pantothenate kinase: JCQ34_13245.
2) D-4'-Phosphopantothenate => (R)-4'-Phosphopantothenoyl-L-cysteine. CTP + D-4'-Phosphopantothenate + L-Cysteine <=> CMP + Diphosphate + (R)-4'-Phosphopantothenoyl-L-cysteine (R04231, EC 6.3.2.5). Catalysed by phosphopantothenoylcysteine decarboxylase / phosphopantothenate---cysteine ligase: coaBC (JCQ34_09990).
3) (R)-4'-Phosphopantothenoyl-L-cysteine => Pantetheine 4'-phosphate. (R)-4'-Phosphopantothenoyl-L-cysteine <=> Pantetheine 4'-phosphate + CO2 (R03269, EC 4.1.1.36). Catalysed by phosphopantothenoylcysteine decarboxylase / phosphopantothenate---cysteine ligase: coaBC.
4) Pantetheine 4'-phosphate <=> Dephospho-CoA. ATP + Pantetheine 4'-phosphate <=> Diphosphate + Dephospho-CoA (R03035, EC 2.7.7.3). Catalysed by pantetheine-phosphate adenylyltransferase: coaD (JCQ34_11290).
5) Dephospho-CoA => CoA. ATP + Dephospho-CoA <=> ADP + CoA (R00130, EC 2.7.1.24). Catalysed by dephospho-CoA kinase: JCQ34_09030.

Reaction sequence 2 (genes listed for only part of it):
1) L-Valine <=> 3-Methyl-2-oxobutanoic acid. L-Valine + 2-Oxoglutarate <=> 3-Methyl-2-oxobutanoic acid + L-Glutamate (R01214, EC 2.6.1.42). Catalysed by branched-chain amino acid aminotransferase: JCQ34_11420.
2) 3-Methyl-2-oxobutanoic acid => 2-Dehydropantoate. 5,10-Methylenetetrahydrofolate + 3-Methyl-2-oxobutanoic acid + H2O <=> Tetrahydrofolate + 2-Dehydropantoate (R01226, EC 2.1.2.11). Catalysed by 3-methyl-2-oxobutanoate hydroxymethyltransferase: panB (JCQ34_07675).
3) 2-Dehydropantoate <=> (R)-Pantoate. Reaction R02472.
4) New starting compound: L-Aspartate => beta-Alanine. L-Aspartate <=> beta-Alanine + CO2 (R00489, EC 4.1.1.11). Catalysed by aspartate 1-decarboxylase: JCQ34_17970.
5) (R)-Pantoate + beta-Alanine => Pantothenate. ATP + (R)-Pantoate + beta-Alanine <=> AMP + Diphosphate + Pantothenate (R02473, EC 6.3.2.1). Catalysed by pantoate--beta-alanine ligase: JCQ34_01080.

Further reactions:
- 3-Aminopropanal => beta-Alanine. 3-Aminopropanal + NAD+ + H2O <=> beta-Alanine + NADH + H+ (R00904, EC 1.2.1.3). Catalysed by aldehyde dehydrogenase (NAD+): JCQ34_00495.
- CoA + Apo-[acyl-carrier protein] => Acyl-carrier protein + Adenosine 3',5'-bisphosphate. CoA + Apo-[acyl-carrier protein] <=> Adenosine 3',5'-bisphosphate + Acyl-carrier protein (R01625, EC 2.7.8.7). Catalysed by holo-[acyl-carrier protein] synthase: JCQ34_13235.
- Pyruvate => (S)-2-Acetolactate. (S)-2-Acetolactate + CO2 <=> 2 Pyruvate (R00226, EC 2.2.1.6). Catalysed by acetolactate synthase I/II/III large subunit: JCQ34_04095, JCQ34_11460; acetolactate synthase I/III small subunit: ilvN (JCQ34_11455).
- (S)-2-Acetolactate => (R)-2,3-Dihydroxy-3-methylbutanoate. (R)-2,3-Dihydroxy-3-methylbutanoate + NADP+ <=> (S)-2-Acetolactate + NADPH + H+ (R04439, EC 1.1.1.86). Catalysed by ketol-acid reductoisomerase: ilvC (JCQ34_11450).
- (R)-2,3-Dihydroxy-3-methylbutanoate => 3-Methyl-2-oxobutanoic acid. (R)-2,3-Dihydroxy-3-methylbutanoate <=> 3-Methyl-2-oxobutanoic acid + H2O (R04441, EC 4.2.1.9). Catalysed by dihydroxy-acid dehydratase: ilvD (JCQ34_11465), ilvD (JCQ34_16595).
- 5,6-Dihydrouracil => 3-Ureidopropionate. 5,6-Dihydrouracil + H2O <=> 3-Ureidopropionate (R02269, EC 3.5.2.2). Catalysed by dihydropyrimidinase: JCQ34_18915.
- 3-Ureidopropionate => beta-Alanine. 3-Ureidopropionate + H2O <=> beta-Alanine + CO2 + Ammonia (R00905, EC 3.5.1.6). Catalysed by beta-ureidopropionase / N-carbamoyl-L-amino-acid hydrolase: JCQ34_05145.
- Pantetheine => Pantetheine 4'-phosphate. ATP + Pantetheine <=> ADP + Pantetheine 4'-phosphate (R02971, EC 2.7.1.33). Catalysed by type I pantothenate kinase: JCQ34_13245.
- N-((R)-Pantothenoyl)-L-cysteine => (R)-4'-Phosphopantothenoyl-L-cysteine. ATP + N-((R)-Pantothenoyl)-L-cysteine <=> ADP + (R)-4'-Phosphopantothenoyl-L-cysteine (R04391, EC 2.7.1.33). Catalysed by type I pantothenate kinase: JCQ34_13245.

The pathway described above: Pantothenate and CoA biosynthesis - Pseudarthrobacter defluvii
KEGG pathway pdel00770
Class: Metabolism > Metabolism of cofactors and vitamins

Modules complete in this genome:
- Valine/isoleucine biosynthesis, pyruvate => valine / 2-oxobutanoate => isoleucine (M00019)
- Coenzyme A biosynthesis, pantothenate => CoA (M00120)
